Organism: Teichococcus coralli. Proteins placed by automatic annotation (unreviewed entries).

Sub-pathway: D-alanine from L-alanine
Step 1 of 1: alanine racemase (EC 5.1.1.1). Genes: alr (E0493_10310, A0A845BC74)
  L-alanine = D-alanine [RHEA:20249]

Pathway: D-alanine biosynthesis (amino-acid biosynthesis) in Teichococcus coralli.
